CTP biosynthesis via de novo pathway in Kitasatospora cheerisanensis KCTC 2395

Class: Pyrimidine metabolism. Proteins placed by automatic annotation (unreviewed entries).

Sub-pathway: UDP from UMP (UMPK route)
Step 1 of 1: UMP kinase (EC 2.7.4.22). Genes: pyrH (KCH_52500, A0A066YSY7)
  UMP + ATP = UDP + ADP [RHEA:24400]

Sub-pathway: CTP from UDP
Step 2 of 2: CTP synthase (glutamine hydrolyzing) (EC 6.3.4.2). Genes: pyrG (KCH_57690, A0A066YWK1)
  UTP + L-glutamine + ATP + H2O = CTP + L-glutamate + ADP + phosphate + 2 H(+) [RHEA:26426]
  L-glutamine + H2O = L-glutamate + NH4(+) [RHEA:15889]
  UTP + NH4(+) + ATP = CTP + ADP + phosphate + 2 H(+) [RHEA:16597]
